Organism: Oryza sativa ssp. japonica
Source: MapMan bin assignment (PLAZA 5.0)

Transporter (1):
- LOC4328128 (protein DETOXIFICATION 46, chloroplastic)

MapMan bin: Phytohormone action > salicylic acid > transport
Identifier: 11.8.4
Parent bin: Phytohormone action > salicylic acid
Child terms with annotated genes: Phytohormone action > salicylic acid > transport > salicylic acid transporter (EDS5) (1)
